Pathway: Steroid degradation - Proteus hauseri
KEGG pathway phau00984
Organism: Proteus hauseri (Prokaryotes > Bacteria > Enterobacteria > Proteus)
Projected from a reference pathway through KEGG orthologs, so not all of it need apply to this organism.
Class: Metabolism > Xenobiotics biodegradation and metabolism

Reactions:
  3-[(3aS,4S,5R,7aS)-5-Hydroxy-7a-methyl-1-oxooctahydro-1H-inden-4-yl]-3-oxopropanoyl-CoA => Acetyl-CoA + (3aS,4S,5R,7aS)-5-Hydroxy-7a-methyl-1-oxooctahydro-1H-indene-4-carboxyl-CoA. 3-[(3aS,4S,5R,7aS)-5-Hydroxy-7a-methyl-1-oxooctahydro-1H-inden-4-yl]-3-oxopropanoyl-CoA + CoA <=> (3aS,4S,5R,7aS)-5-Hydroxy-7a-methyl-1-oxooctahydro-1H-indene-4-carboxyl-CoA + Acetyl-CoA (R13479, EC 2.3.1.16). Catalysed by acetyl-CoA acyltransferase: PH4a_00800, PH4a_09120.
  9-Carboxy-6-methyl-3,7-dioxononanoyl-CoA => Acetyl-CoA + 7-Carboxy-4-methyl-5-oxoheptanoyl-CoA. 9-Carboxy-6-methyl-3,7-dioxononanoyl-CoA + CoA <=> 7-Carboxy-4-methyl-5-oxoheptanoyl-CoA + Acetyl-CoA (R13483, EC 2.3.1.16). Catalysed by acetyl-CoA acyltransferase: PH4a_00800, PH4a_09120.
  3,24-Dioxocholest-4-en-26-oyl-CoA => Propanoyl-CoA + 3-Oxochol-4-en-24-oyl-CoA. 3,24-Dioxocholest-4-en-26-oyl-CoA + CoA <=> 3-Oxochol-4-en-24-oyl-CoA + Propanoyl-CoA (R13467, EC 2.3.1.16). Catalysed by acetyl-CoA acyltransferase: PH4a_00800, PH4a_09120.
  3,22-Dioxochol-4-en-24-oyl-CoA => Acetyl-CoA + 3-Oxopregnene-20-carboxyl-CoA. 3,22-Dioxochol-4-en-24-oyl-CoA + CoA <=> 3-Oxopregnene-20-carboxyl-CoA + Acetyl-CoA (R13471, EC 2.3.1.16). Catalysed by acetyl-CoA acyltransferase: PH4a_00800, PH4a_09120.
